Tricarboxylic acid cycle in Shinella kummerowiae

Class: Carbohydrate metabolism. Proteins placed by automatic annotation (unreviewed entries).

Sub-pathway: isocitrate from oxaloacetate
Step 1 of 2: citrate synthase (unknown stereospecificity) (EC 2.3.3.16); citrate (Si)-synthase (EC 2.3.3.1). Genes: gltA (GR138_11910, A0A6N8SAB7)
  oxaloacetate + acetyl-CoA + H2O = citrate + CoA + H(+) [RHEA:16845]
Step 2 of 2: aconitate hydratase (EC 4.2.1.3); 2-methylisocitrate dehydratase (EC 4.2.1.99). Genes: acnA (GR138_21285, A0A6N8SLG7)
  citrate = D-threo-isocitrate [RHEA:10336]
  (2S,3R)-3-hydroxybutane-1,2,3-tricarboxylate = 2-methyl-cis-aconitate + H2O [RHEA:17941]

Sub-pathway: succinate from succinyl-CoA (ligase route)
Step 1 of 1: succinate--CoA ligase (ADP-forming) (EC 6.2.1.5); succinate--CoA ligase (GDP-forming) (EC 6.2.1.4). Genes: sucD (GR138_20635, A0A6N8SGA7)
  succinate + ATP + CoA = succinyl-CoA + ADP + phosphate [RHEA:17661]
  GTP + succinate + CoA = succinyl-CoA + GDP + phosphate [RHEA:22120]
Step 1 of 1: succinate--CoA ligase (ADP-forming) (EC 6.2.1.5); succinate--CoA ligase (GDP-forming) (EC 6.2.1.4); malate--CoA ligase (EC 6.2.1.9). Genes: sucC (GR138_20640, A0A6N8SEW2)
  succinate + ATP + CoA = succinyl-CoA + ADP + phosphate [RHEA:17661]
  GTP + succinate + CoA = succinyl-CoA + GDP + phosphate [RHEA:22120]
  (S)-malate + ATP + CoA = (S)-malyl-CoA + ADP + phosphate [RHEA:26193]

Sub-pathway: fumarate from succinate (eukaryal route)
Step 1 of 1: succinate dehydrogenase (EC 1.3.5.1). Genes: sdhB (GR138_20665, A0A6N8SFH9), GR138_20670 (A0A6N8SL94)
  a quinone + succinate = fumarate + a quinol [RHEA:40523]

Sub-pathway: (S)-malate from fumarate
Step 1 of 1: fumarate hydratase (EC 4.2.1.2). Genes: fumC (GR138_00430, A0A6N8S487)
  (S)-malate = fumarate + H2O [RHEA:12460]

Not placed at a step:
Other members. Genes: sdhD (GR138_20675, A0A6N8SG21)
